Purine salvage in Sulfurimicrobium lacus skT11

Genome GCF_011764585.1 (Betaproteobacteria); 2 of 5 orthologous groups present.

- XapA, Purine nucleoside phosphorylase (COG0005; EC 2.4.2.1): SKTS_RS12535 (WP_173065458.1, 252 aa)
  (1) a purine D-ribonucleoside + phosphate = a purine nucleobase + alpha-D-ribose 1-phosphate. (2) a purine 2'-deoxy-D-ribonucleoside + phosphate = a purine nucleobase + 2-deoxy-alpha-D-ribose 1-phosphate
- HptA, Hypoxanthine-guanine phosphoribosyltransferase (COG0634; EC 2.4.2.8): SKTS_RS12540 (WP_173065461.1, 182 aa)
  IMP + diphosphate = hypoxanthine + 5-phospho-alpha-D-ribose 1-diphosphate
Not found in this genome: DeoD (COG0813), Apt (COG0503), Hpt1 (COG2236)
